GMP biosynthesis in Kitasatospora aureofaciens

Class: Purine metabolism. Proteins placed by automatic annotation (unreviewed entries).

Sub-pathway: GMP from XMP (L-Gln route)
Step 1 of 1: GMP synthase (glutamine-hydrolyzing) (EC 6.3.5.2). Genes: guaA (HS99_0025885, A0A1E7NAN8)
  XMP + L-glutamine + ATP + H2O = GMP + L-glutamate + AMP + diphosphate + 2 H(+) [RHEA:11680]
